Purine nucleoside salvage in Limnobaculum parvum

Class: Purine metabolism. Proteins placed by automatic annotation (unreviewed entries).

Other members. Genes: HYN51_03080 (A0A2Y9TV98)
